A KEGG organism pathway
Organism: Dyella jiangningensis (Prokaryotes > Bacteria > other Gammaproteobacteria > Dyella)
The steps and any description are KEGG's general ones. This genome's genes are matched to them by orthology.

## Reactions
* 1-Hydroxymethylnaphthalene => 1-Naphthaldehyde. 1-Hydroxymethylnaphthalene + NAD+ <=> 1-Naphthaldehyde + NADH + H+ (R06917, EC 1.1.1.1). Catalysed by S-(hydroxymethyl)glutathione dehydrogenase / alcohol dehydrogenase: CH75_05780; alcohol dehydrogenase, propanol-preferring: CH75_15010, CH75_13260.
* (2-Naphthyl)methanol => 2-Naphthaldehyde. (2-Naphthyl)methanol + NAD+ <=> 2-Naphthaldehyde + NADH + H+ (R06927, EC 1.1.1.1). Catalysed by S-(hydroxymethyl)glutathione dehydrogenase / alcohol dehydrogenase: CH75_05780; alcohol dehydrogenase, propanol-preferring: CH75_15010, CH75_13260.

This pathway is Naphthalene degradation - Dyella jiangningensis.
KEGG pathway dji00626
Class: Metabolism > Xenobiotics biodegradation and metabolism
